Glycogen biosynthesis in Arthrobacter psychrolactophilus

Class: Glycan biosynthesis. Proteins placed by automatic annotation (unreviewed entries).

Member: glucose-1-phosphate adenylyltransferase (EC 2.7.7.27). Genes: glgC (CVS30_09835, A0A2V5ISR2)
  alpha-D-glucose 1-phosphate + ATP + H(+) = ADP-alpha-D-glucose + diphosphate [RHEA:12120]
Member: maltokinase (EC 2.7.1.175). Genes: glgB (CVS30_13335, A0A2V5IMS3)
  D-maltose + ATP = alpha-maltose 1-phosphate + ADP + H(+) [RHEA:31915]
